AMP biosynthesis via de novo pathway in Ruegeria atlantica

Class: Purine metabolism. Proteins placed by automatic annotation (unreviewed entries).

Sub-pathway: AMP from IMP
Step 1 of 2: adenylosuccinate synthase (EC 6.3.4.4). Genes: purA (RUM4293_03805, A0A0P1E7M7)
  IMP + L-aspartate + GTP = N(6)-(1,2-dicarboxyethyl)-AMP + GDP + phosphate + 2 H(+) [RHEA:15753]
Step 2 of 2: adenylosuccinate lyase (EC 4.3.2.2). Genes: purB (RUM4293_02961, A0A0P1ENX6)
  N(6)-(1,2-dicarboxyethyl)-AMP = fumarate + AMP [RHEA:16853]
  (2S)-2-[5-amino-1-(5-phospho-beta-D-ribosyl)imidazole-4-carboxamido]succinate = 5-amino-1-(5-phospho-beta-D-ribosyl)imidazole-4-carboxamide + fumarate [RHEA:23920]
